Isopentenyl diphosphate biosynthesis via mevalonate pathway in Lanius ludovicianus

Class: Isoprenoid biosynthesis. Proteins placed by automatic annotation (unreviewed entries).

Sub-pathway: isopentenyl diphosphate from (R)-mevalonate
Step 1 of 3: mevalonate kinase (EC 2.7.1.36). Genes: Mvk (LANLUD_R03350, A0A7K5RKG8)
  (R)-mevalonate + ATP = (R)-5-phosphomevalonate + ADP + H(+) [RHEA:17065]

Not placed at a step:
Other members. Genes: Pmvk (LANLUD_R00988, A0A7K5S0X1)
